Organism: Anaeromyxobacter dehalogenans 2CP-1, genome GCF_000022145.1 (Myxococcota); 7 of 11 orthologous groups of one pathway present.

- Cdd, Cytidine deaminase (COG0295; EC 3.5.4.5): A2CP1_RS03260 (WP_012632051.1, 134 aa)
- SsnA, Cytosine deaminase (COG0402; EC 3.5.4.1): A2CP1_RS01975 (WP_012631809.1, 412 aa), A2CP1_RS02970 (WP_012632000.1, 465 aa)
- Upp, Uracil phosphoribosyltransferase (COG0035; EC 2.4.2.9): A2CP1_RS00725 (WP_012524212.1, 271 aa)
- PyrR, Uracil phosphoribosyltransferase (COG2065; EC 2.4.2.9): A2CP1_RS11715 (WP_012526269.1, 178 aa)
- Udk, Uridine kinase (COG0572; EC 2.7.1.48): A2CP1_RS19465 (WP_015934927.1, 715 aa)
- DeoA, Thymidine phosphorylase (COG0213; EC 2.4.2.4): A2CP1_RS03245 (WP_012632048.1, 435 aa)
- NrdA, Ribonucleotide reductase alpha subunit (COG0209; EC 1.17.4.1): A2CP1_RS07390 (WP_012632756.1, 595 aa), A2CP1_RS11735 (WP_012633500.1, 928 aa)
Not found in this genome: NrdB (COG0208), Tdk (COG1435), Udp (COG2820), URH1 (COG1957)

Pathway or system: Pyrimidine salvage.
